Ribosome - Paenibacillus barcinonensis
KEGG pathway pbac03010
Organism: Paenibacillus barcinonensis (Prokaryotes > Bacteria > Bacilli > Paenibacillus)
The steps and any description are KEGG's general ones. This genome's genes are matched to them by orthology.
Class: Genetic Information Processing > Translation

Genes
  HUB98_03830: 30S ribosomal protein S1 [K02945]
  rpsA (HUB98_05090): 30S ribosomal protein S1 [K02945]
  rpsB (HUB98_28130): 30S ribosomal protein S2 [K02967]
  rpsC (HUB98_13645): 30S ribosomal protein S3 [K02982]
  rpsD (HUB98_07635): 30S ribosomal protein S4 [K02986]
  rpsE (HUB98_13590): 30S ribosomal protein S5 [K02988]
  HUB98_16980: 30S ribosomal protein S6 [K02990]
  rpsG (HUB98_13695): 30S ribosomal protein S7 [K02992]
  rpsH (HUB98_13605): 30S ribosomal protein S8 [K02994]
  rpsI (HUB98_13515): 30S ribosomal protein S9 [K02996]
  rpsJ (HUB98_13680): 30S ribosomal protein S10 [K02946]
  rpsK (HUB98_13540): 30S ribosomal protein S11 [K02948]
  rpsL (HUB98_13700): 30S ribosomal protein S12 [K02950]
  rpsM (HUB98_13545): 30S ribosomal protein S13 [K02952]
  rpsN (HUB98_11375): 30S ribosomal protein S14 [K02954]
  HUB98_13610: type Z 30S ribosomal protein S14 [K02954]
  rpsO (HUB98_28225): 30S ribosomal protein S15 [K02956]
  rpsP (HUB98_27835): 30S ribosomal protein S16 [K02959]
  rpsQ (HUB98_13630): 30S ribosomal protein S17 [K02961]
  HUB98_16970: 30S ribosomal protein S18 [K02963]
  rpsS (HUB98_13655): 30S ribosomal protein S19 [K02965]
  rpsT (HUB98_08630): 30S ribosomal protein S20 [K02968]
  HUB98_08480: 30S ribosomal protein S21 [K02970]
  rplA (HUB98_13735): 50S ribosomal protein L1 [K02863]
  rplB (HUB98_13660): 50S ribosomal protein L2 [K02886]
  rplC (HUB98_13675): 50S ribosomal protein L3 [K02906]
  rplD (HUB98_13670): 50S ribosomal protein L4 [K02926]
  rplE (HUB98_13615): 50S ribosomal protein L5 [K02931]
  rplF (HUB98_13600): 50S ribosomal protein L6 [K02933]
  rplL (HUB98_13725): 50S ribosomal protein L7/L12 [K02935]
  rplI (HUB98_16895): 50S ribosomal protein L9 [K02939]
  HUB98_13730: 50S ribosomal protein L10 [K02864]
  rplK (HUB98_13740): 50S ribosomal protein L11 [K02867]
  rplM (HUB98_13520): 50S ribosomal protein L13 [K02871]
  rplN (HUB98_13625): 50S ribosomal protein L14 [K02874]
  rplO (HUB98_13580): 50S ribosomal protein L15 [K02876]
  rplP (HUB98_13640): 50S ribosomal protein L16 [K02878]
  rplQ (HUB98_13530): 50S ribosomal protein L17 [K02879]
  rplR (HUB98_13595): 50S ribosomal protein L18 [K02881]
  rplS (HUB98_27860): 50S ribosomal protein L19 [K02884]
  rplT (HUB98_25140): 50S ribosomal protein L20 [K02887]
  rplU (HUB98_10865): 50S ribosomal protein L21 [K02888]
  rplV (HUB98_13650): 50S ribosomal protein L22 [K02890]
  rplW (HUB98_13665): 50S ribosomal protein L23 [K02892]
  rplX (HUB98_13620): 50S ribosomal protein L24 [K02895]
  HUB98_10290: 50S ribosomal protein L25 [K02897]
  HUB98_16625: 50S ribosomal protein L25 [K02897]
  rpmA (HUB98_10855): 50S ribosomal protein L27 [K02899]
  HUB98_07440: 50S ribosomal protein L28 [K02902]
  rpmC (HUB98_13635): 50S ribosomal protein L29 [K02904]
  rpmD (HUB98_13585): 50S ribosomal protein L30 [K02907]
  HUB98_02735: type B 50S ribosomal protein L31 [K02909]
  rpmE (HUB98_17700): 50S ribosomal protein L31 [K02909]
  rpmF (HUB98_27765): 50S ribosomal protein L32 [K02911]
  rpmG (HUB98_02825): 50S ribosomal protein L33 [K02913]
  rpmG (HUB98_13755): 50S ribosomal protein L33 [K02913]
  rpmH (HUB98_17070): 50S ribosomal protein L34 [K02914]
  rpmI (HUB98_25135): 50S ribosomal protein L35 [K02916]
  rpmJ (HUB98_13550): 50S ribosomal protein L36 [K02919]
  HUB98_13705: ribosomal L7Ae/L30e/S12e/Gadd45 family protein [K07590]
  HUB98_18520: 16S ribosomal RNA [K01977]
  HUB98_10800: 23S ribosomal RNA [K01980]
  HUB98_21515: 23S ribosomal RNA [K01980]
